Organism: Oryza nivara
Source: PlantRegMap
Method: promoter scan with the factor's binding motif, no further support

Genes with the motif in their promoter (1006):
ONIVA08G12530, ONIVA02G06870, ONIVA02G01550, ONIVA07G08820, ONIVA08G24330, ONIVA05G03100, ONIVA07G03740, ONIVA01G21790, ONIVA03G10720, ONIVA07G22020, ONIVA02G22560, ONIVA05G21850, ONIVA03G09750, ONIVA03G35920, ONIVA03G06790, ONIVA10G05160, ONIVA06G19580, ONIVA03G32960, ONIVA05G09270, ONIVA02G18220, ONIVA03G15280, ONIVA05G29690, ONIVA01G32860, ONIVA10G02590, ONIVA04G20540,
ONIVA07G06480, ONIVA03G17880, ONIVA12G13830, ONIVA09G13430, ONIVA03G13400, ONIVA01G14990, ONIVA10G14160, ONIVA03G35380, ONIVA12G08700, ONIVA08G26490, ONIVA07G03170, ONIVA05G16910, ONIVA01G32380, ONIVA01G43560, ONIVA07G19370, ONIVA05G29980, ONIVA02G03130, ONIVA05G17800, ONIVA09G20380, ONIVA03G29000, ONIVA02G14150, ONIVA10G08560, ONIVA01G43170, ONIVA02G03230, ONIVA01G51090,
ONIVA02G25740, ONIVA10G18620, ONIVA10G19100, ONIVA01G18860, ONIVA09G09690, ONIVA02G25220, ONIVA01G50280, ONIVA01G51960, ONIVA06G20420, ONIVA04G16890, ONIVA08G07840, ONIVA06G15280, ONIVA05G19720, ONIVA05G15840, ONIVA01G22990, ONIVA06G17070, ONIVA05G26820, ONIVA06G25910, ONIVA03G41590, ONIVA02G36000, ONIVA06G31460, ONIVA08G21130, ONIVA03G17300, ONIVA06G25140, ONIVA04G19880,
ONIVA12G06470, ONIVA01G23080, ONIVA03G14270, ONIVA06G17530, ONIVA06G08010, ONIVA07G13690, ONIVA09G08350, ONIVA08G02140, ONIVA09G16300, ONIVA01G07420, ONIVA07G00930, ONIVA09G09010, ONIVA01G30030, ONIVA06G17740, ONIVA04G19370, ONIVA11G10900, ONIVA11G04650, ONIVA07G14910, ONIVA09G12360, ONIVA04G26650, ONIVA11G01440, ONIVA01G22690, ONIVA07G18680, ONIVA06G25480, ONIVA03G37090,
ONIVA02G22400, ONIVA09G04610, ONIVA05G27830, ONIVA03G25060, ONIVA12G02170, ONIVA02G19520, ONIVA03G36340, ONIVA10G11000, ONIVA07G12740, ONIVA01G48440, ONIVA05G29570, ONIVA12G15270, ONIVA11G05850, ONIVA02G22670, ONIVA03G05300, ONIVA03G17690, ONIVA08G00490, ONIVA02G23780, ONIVA05G05450, ONIVA03G04830, ONIVA03G40100, ONIVA06G04830, ONIVA05G20710, ONIVA02G39910, ONIVA11G18970,
ONIVA01G29300, ONIVA06G02920, ONIVA10G02680, ONIVA03G26850, ONIVA08G01020, ONIVA11G01960, ONIVA02G11610, ONIVA12G15920, ONIVA06G20530, ONIVA02G25720, ONIVA03G26430, ONIVA10G06140, ONIVA01G01150, ONIVA10G20380, ONIVA01G15260, ONIVA10G05720, ONIVA04G13720, ONIVA11G01560, ONIVA04G08300, ONIVA04G06900, ONIVA03G06420, ONIVA02G03140, ONIVA01G09180, ONIVA02G12610, ONIVA07G24680,
ONIVA09G18190, ONIVA12G14910, ONIVA02G30780, ONIVA04G12570, ONIVA06G26680, ONIVA02G19030, ONIVA06G10540, ONIVA04G15690, ONIVA05G28090, ONIVA06G06390, ONIVA04G05320, ONIVA08G07160, ONIVA09G09850, ONIVA10G06220, ONIVA03G40210, ONIVA01G02590, ONIVA09G11250, ONIVA01G27880, ONIVA02G35660, ONIVA02G35670, ONIVA03G37070, ONIVA04G05990, ONIVA02G12810, ONIVA10G09210, ONIVA02G02750,
ONIVA01G05870, ONIVA02G08890, ONIVA03G40460, ONIVA03G26130, ONIVA08G13230, ONIVA05G05080, ONIVA05G13790, ONIVA02G08650, ONIVA10G00990, ONIVA06G09740, ONIVA01G34280, ONIVA09G18560, ONIVA01G46460, ONIVA08G19910, ONIVA01G07080, ONIVA05G13020, ONIVA02G04430, ONIVA05G22550, ONIVA02G34840, ONIVA05G21960, ONIVA01G14580, ONIVA02G08960, ONIVA08G23770, ONIVA02G04510, ONIVA09G13760,
ONIVA05G15250, ONIVA01G08390, ONIVA07G11960, ONIVA02G38280, EPlONIG00000000899, ONIVA01G45890, ONIVA04G06680, ONIVA02G06470, ONIVA03G22930, ONIVA02G02350, ONIVA04G19250, ONIVA05G20630, ONIVA08G23940, ONIVA04G02050, ONIVA06G21420, ONIVA03G02110, ONIVA03G23480, ONIVA02G16520, ONIVA06G23610, ONIVA01G16700, ONIVA06G19360, ONIVA01G01380, ONIVA01G51170, ONIVA03G40450, ONIVA08G01580,
ONIVA07G26830, ONIVA12G17320, ONIVA04G05270, ONIVA01G12360, ONIVA01G34590, ONIVA03G05820, ONIVA12G08610, ONIVA04G12940, ONIVA01G33310, ONIVA02G13210, ONIVA06G01730, ONIVA04G28120, ONIVA04G03410, ONIVA06G08020, ONIVA05G22470, ONIVA01G01030, ONIVA05G13070, ONIVA01G30200, ONIVA12G10570, ONIVA09G14300, ONIVA01G40820, ONIVA07G09490, ONIVA12G12980, ONIVA01G32870, ONIVA05G11370,
ONIVA02G21340, ONIVA03G27530, ONIVA03G25630, ONIVA01G48780, ONIVA04G24020, ONIVA08G25890, ONIVA01G15000, ONIVA07G15170, ONIVA03G15530, ONIVA01G25490, ONIVA06G06510, ONIVA12G03690, ONIVA11G12690, ONIVA03G28340, ONIVA01G35660, ONIVA11G05930, ONIVA06G13270, ONIVA03G11170, ONIVA11G05560, ONIVA03G09520, ONIVA10G04570, ONIVA11G23110, ONIVA06G00520, ONIVA04G13920, ONIVA06G30670,
ONIVA03G11720, ONIVA09G02480, ONIVA01G34160, ONIVA06G22990, ONIVA02G12330, ONIVA04G25330, ONIVA03G06530, ONIVA01G25180, ONIVA04G03220, ONIVA09G09340, ONIVA03G03200, ONIVA12G16010, ONIVA11G12920, ONIVA05G16390, ONIVA02G37660, ONIVA01G22860, ONIVA12G06430, ONIVA04G08450, ONIVA09G17990, EPlONIG00000000070, ONIVA05G09750, ONIVA10G15160, ONIVA02G12910, ONIVA03G40570, ONIVA04G12300,
ONIVA11G05990, ONIVA06G08670, ONIVA02G23920, ONIVA02G30820, ONIVA02G27740, ONIVA03G15160, ONIVA01G30810, ONIVA08G14680, ONIVA03G02020, ONIVA11G12050, ONIVA05G25460, ONIVA11G13200, ONIVA07G19030, ONIVA12G16870, ONIVA10G09860, ONIVA02G30830, ONIVA05G04070, ONIVA11G04940, ONIVA12G16190, ONIVA01G38570, ONIVA03G05320, ONIVA04G24410, ONIVA02G38900, ONIVA01G40200, ONIVA03G30210,
ONIVA03G30410, ONIVA01G01560, ONIVA01G31380, ONIVA05G22670, ONIVA03G23970, ONIVA05G04310, ONIVA04G25490, ONIVA11G05320, ONIVA06G04720, ONIVA11G15520, ONIVA03G02600, ONIVA07G18730, ONIVA04G10970, ONIVA03G08320, ONIVA01G09650, ONIVA06G10420, ONIVA11G06180, ONIVA07G00550, ONIVA06G16840, ONIVA07G03110, ONIVA11G15580, ONIVA01G47550, ONIVA07G21210, ONIVA08G05060, ONIVA01G16540,
ONIVA05G02470, ONIVA06G18300, ONIVA07G02390, ONIVA12G05820, ONIVA11G21800, ONIVA03G39820, ONIVA01G02600, ONIVA09G20030, ONIVA05G03250, ONIVA06G08400, ONIVA09G13140, ONIVA06G25500, ONIVA07G04400, ONIVA03G35090, ONIVA02G16610, ONIVA12G10780, ONIVA02G01920, EPlONIG00000000309, ONIVA01G07560, ONIVA03G33500, ONIVA02G38160, ONIVA02G22220, ONIVA08G20090, ONIVA04G18890, ONIVA10G19410,
ONIVA02G10520, ONIVA07G18940, ONIVA02G35160, ONIVA03G17030, ONIVA10G21520, ONIVA10G19690, ONIVA07G02110, ONIVA04G10800, ONIVA03G18930, ONIVA10G17470, EPlONIG00000000669, ONIVA08G02420, ONIVA01G30070, ONIVA03G23310, ONIVA06G25760, ONIVA07G24780, ONIVA08G20670, ONIVA02G33380, ONIVA08G07580, ONIVA09G00370, ONIVA09G18290, ONIVA09G06230, ONIVA01G14440, ONIVA03G12990, ONIVA03G39400,
ONIVA06G14020, ONIVA05G13310, ONIVA03G33120, ONIVA01G09600, ONIVA11G06000, ONIVA04G10650, ONIVA03G16980, ONIVA02G11700, ONIVA05G07410, ONIVA09G00490, ONIVA08G18780, ONIVA06G02420, ONIVA03G34450, ONIVA10G00180, ONIVA01G32910, ONIVA01G20340, ONIVA12G06480, ONIVA08G05940, ONIVA09G14080, ONIVA09G10560, ONIVA08G14970, ONIVA05G17890, ONIVA01G05240, ONIVA06G14980, ONIVA06G06990,
ONIVA03G06260, ONIVA01G25040, ONIVA01G49010, ONIVA03G08720, ONIVA08G26530, ONIVA02G22540, ONIVA04G17410, ONIVA02G06610, ONIVA11G01890, ONIVA12G02370, ONIVA05G08120, ONIVA11G13520, ONIVA01G21500, ONIVA12G15970, ONIVA11G12740, ONIVA04G28110, ONIVA07G07070, ONIVA07G08850, ONIVA12G16040, ONIVA01G14630, ONIVA05G10380, ONIVA06G11220, ONIVA10G20160, ONIVA10G03930, ONIVA08G02250,
ONIVA03G23240, ONIVA03G14000, ONIVA12G12170, ONIVA01G11650, ONIVA03G36820, ONIVA08G07870, ONIVA09G01290, ONIVA01G15010, ONIVA07G12840, ONIVA03G32480, EPlONIG00000001713, ONIVA12G16660, ONIVA08G00970, ONIVA11G11600, ONIVA04G01260, ONIVA07G22120, ONIVA11G20370, ONIVA10G11450, ONIVA03G15520, ONIVA01G05960, ONIVA11G03800, ONIVA04G25970, ONIVA10G13080, ONIVA10G04780, ONIVA01G01580,
ONIVA05G04800, ONIVA01G48970, ONIVA12G14420, ONIVA04G03560, ONIVA03G10260, ONIVA01G24070, ONIVA02G33190, ONIVA06G07310, ONIVA07G02320, ONIVA02G16370, ONIVA02G35530, ONIVA09G17130, ONIVA04G03750, ONIVA11G03310, ONIVA08G05550, ONIVA10G21590, ONIVA01G29260, ONIVA03G15870, ONIVA02G29480, ONIVA11G01150, ONIVA02G40370, ONIVA10G07330, ONIVA03G23570, ONIVA06G16630, ONIVA03G16750,
ONIVA11G01950, ONIVA08G03250, ONIVA03G13860, ONIVA06G03460, ONIVA01G49670, ONIVA08G18700, ONIVA11G04460, ONIVA07G08800, ONIVA03G06270, ONIVA03G18580, ONIVA01G12310, ONIVA10G08530, EPlONIG00000000847, ONIVA05G18440, ONIVA06G25050, ONIVA05G01160, ONIVA04G15610, ONIVA09G12120, ONIVA10G01680, ONIVA01G02860, ONIVA05G06320, ONIVA05G22780, ONIVA11G08290, ONIVA04G08610, ONIVA07G15940,
ONIVA06G14810, ONIVA05G04600, ONIVA07G10680, ONIVA01G30980, ONIVA08G10440, ONIVA12G07790, ONIVA02G32090, ONIVA05G17970, ONIVA03G11680, ONIVA03G01340, ONIVA05G01330, ONIVA10G13820, ONIVA08G00860, ONIVA05G05320, ONIVA04G11270, ONIVA06G09200, ONIVA06G08570, ONIVA04G26100, ONIVA01G47260, ONIVA02G09180, ONIVA08G06810, ONIVA08G19480, ONIVA08G24060, ONIVA05G15410, ONIVA11G16310,
ONIVA08G20170, ONIVA09G08610, ONIVA05G18290, ONIVA05G13390, ONIVA01G30750, ONIVA01G13630, ONIVA02G25650, ONIVA05G12050, EPlONIG00000000779, ONIVA06G15640, ONIVA09G19720, ONIVA05G00620, ONIVA11G21180, ONIVA01G34290, ONIVA01G29910, ONIVA02G16220, ONIVA03G23300, ONIVA03G36840, ONIVA09G06370, ONIVA09G04820, ONIVA12G13920, ONIVA08G20770, ONIVA09G14090, ONIVA06G14040, ONIVA05G16480,
ONIVA09G08340, ONIVA04G01630, ONIVA03G17820, ONIVA07G09280, ONIVA07G14020, ONIVA06G21880, ONIVA01G35640, ONIVA02G10530, ONIVA04G03740, ONIVA05G07260, ONIVA10G18220, ONIVA09G15350, ONIVA03G27250, EPlONIG00000001063, ONIVA04G18160, ONIVA01G20830, ONIVA01G13020, ONIVA02G27250, ONIVA09G11020, ONIVA01G09400, ONIVA10G01670, ONIVA08G12230, ONIVA06G17880, ONIVA05G06920, ONIVA04G21970,
ONIVA03G34780, ONIVA12G15280, ONIVA08G15630, ONIVA06G09190, ONIVA10G04640, ONIVA03G05420, ONIVA03G33030, ONIVA05G19390, ONIVA01G05290, ONIVA02G25820, ONIVA06G27410, ONIVA06G27530, ONIVA09G11280, ONIVA02G02740, ONIVA06G13570, ONIVA06G08810, ONIVA10G01540, ONIVA03G31550, ONIVA05G22830, ONIVA04G27210, ONIVA01G32600, ONIVA06G19000, ONIVA11G00710, ONIVA11G22240, ONIVA12G17780,
ONIVA10G04340, ONIVA08G14960, ONIVA09G20330, ONIVA05G02870, ONIVA05G25930, ONIVA10G13010, ONIVA04G09480, ONIVA06G26820, ONIVA01G44460, ONIVA10G21050, ONIVA01G43330, ONIVA01G30080, ONIVA09G01930, ONIVA12G04700, ONIVA12G08310, ONIVA10G12760, ONIVA06G07800, ONIVA03G18870, ONIVA05G20290, ONIVA11G03470, ONIVA01G36590, ONIVA12G09640, ONIVA03G23050, ONIVA01G44670, ONIVA08G13200,
ONIVA02G21700, ONIVA06G11510, ONIVA03G11950, ONIVA04G12470, ONIVA02G09500, ONIVA02G03210, ONIVA03G31030, ONIVA10G21330, ONIVA07G01370, ONIVA07G00110, ONIVA12G01640, ONIVA01G02400, ONIVA08G09010, ONIVA06G20110, ONIVA03G35080, ONIVA10G16320, ONIVA02G20820, ONIVA12G01020, ONIVA02G11970, ONIVA02G25450, ONIVA01G30590, ONIVA01G30020, ONIVA03G02170, ONIVA08G01250, ONIVA02G36670,
ONIVA02G17360, ONIVA12G07810, ONIVA07G06580, ONIVA06G07900, ONIVA02G01600, ONIVA03G12780, ONIVA05G09370, ONIVA04G25020, ONIVA01G36580, ONIVA02G08210, ONIVA08G12540, ONIVA02G08110, ONIVA04G05370, ONIVA01G41340, ONIVA03G15640, ONIVA01G38710, ONIVA07G15220, ONIVA05G17810, ONIVA10G20620, ONIVA12G07140, ONIVA02G14690, ONIVA12G15540, ONIVA03G30220, ONIVA03G27890, ONIVA03G07480,
ONIVA03G25080, ONIVA08G03170, ONIVA07G27190, ONIVA11G15050, ONIVA10G09740, EPlONIG00000001441, ONIVA03G15080, ONIVA06G03710, ONIVA02G23700, ONIVA05G23550, EPlONIG00000000772, ONIVA05G11010, ONIVA06G05280, ONIVA03G20030, ONIVA02G28380, ONIVA03G42270, ONIVA09G13730, ONIVA01G44650, ONIVA10G12180, ONIVA04G08510, ONIVA07G18460, ONIVA08G14670, ONIVA09G13190, ONIVA06G03050, ONIVA07G04290,
ONIVA06G22280, ONIVA09G08360, ONIVA03G08080, ONIVA08G02410, ONIVA03G12140, ONIVA04G09230, ONIVA05G11630, EPlONIG00000000100, ONIVA01G30090, ONIVA02G30270, ONIVA03G04020, ONIVA07G24980, ONIVA09G04810, ONIVA05G06810, ONIVA03G18190, ONIVA02G00340, ONIVA07G02210, ONIVA11G23160, ONIVA01G20860, ONIVA09G10040, ONIVA03G33540, ONIVA10G04840, ONIVA02G37650, ONIVA06G21770, ONIVA03G41630,
ONIVA12G14450, ONIVA12G17430, ONIVA12G07610, ONIVA01G36390, ONIVA06G31330, ONIVA02G06580, EPlONIG00000001770, ONIVA01G39260, ONIVA03G07140, ONIVA01G15180, ONIVA10G13230, ONIVA05G14340, ONIVA10G03210, ONIVA10G18150, ONIVA12G18440, ONIVA06G07940, ONIVA05G00610, ONIVA02G17420, ONIVA12G00730, ONIVA07G02160, ONIVA05G04170, ONIVA07G18070, ONIVA07G20070, ONIVA02G11030, ONIVA07G08290,
ONIVA03G17950, ONIVA07G19150, ONIVA10G20570, ONIVA01G21510, ONIVA02G39460, ONIVA10G02960, ONIVA01G22770, ONIVA08G12960, ONIVA03G03210, ONIVA12G18530, ONIVA12G10610, ONIVA03G36900, ONIVA11G00230, ONIVA01G13440, ONIVA10G03120, ONIVA02G17610, ONIVA09G10470, ONIVA01G19980, ONIVA08G15830, ONIVA06G08390, ONIVA10G15150, ONIVA05G05660, ONIVA04G05400, ONIVA02G29840, ONIVA11G22450,
ONIVA08G11050, ONIVA07G08230, ONIVA08G23430, ONIVA03G38720, ONIVA08G16500, ONIVA04G09060, ONIVA03G02390, ONIVA01G07900, ONIVA12G05320, ONIVA07G05130, ONIVA07G02920, ONIVA02G16010, ONIVA06G13250, ONIVA04G03440, ONIVA01G44960, ONIVA03G23540, ONIVA06G11520, ONIVA04G11370, ONIVA01G26410, ONIVA01G48290, ONIVA10G12910, ONIVA03G06010, ONIVA11G21160, ONIVA03G37310, EPlONIG00000001958,
ONIVA02G01330, ONIVA03G42620, ONIVA10G07100, ONIVA08G13880, ONIVA02G34730, ONIVA01G25950, ONIVA07G14810, ONIVA10G21040, ONIVA04G28130, ONIVA08G11120, ONIVA07G12820, ONIVA03G06020, ONIVA02G40460, ONIVA12G16800, ONIVA03G32950, ONIVA04G10940, ONIVA05G28810, ONIVA09G11430, ONIVA12G15230, ONIVA09G12630, ONIVA02G09600, ONIVA10G10740, ONIVA08G16290, ONIVA03G25350, ONIVA08G02510,
ONIVA02G11590, ONIVA07G03370, ONIVA08G04230, ONIVA09G13450, ONIVA08G09250, ONIVA07G00870, ONIVA04G18900, ONIVA10G18660, ONIVA07G01790, ONIVA01G11750, ONIVA02G08640, ONIVA06G27670, ONIVA06G14410, ONIVA06G06850, ONIVA02G20700, ONIVA02G24290, ONIVA04G20250, ONIVA06G26830, ONIVA08G12940, ONIVA05G03700, ONIVA03G26180, ONIVA01G05130, ONIVA07G17140, ONIVA09G02370, ONIVA10G15140,
ONIVA09G06610, ONIVA03G21370, ONIVA02G39180, ONIVA10G00030, ONIVA11G01100, ONIVA06G11000, ONIVA01G10710, ONIVA05G11000, ONIVA01G43300, ONIVA09G03090, ONIVA02G29470, ONIVA01G41110, ONIVA04G23160, ONIVA03G29090, ONIVA02G36680, ONIVA03G37330, ONIVA10G15810, ONIVA12G05240, ONIVA01G05600, ONIVA12G13450, ONIVA01G12760, ONIVA08G09030, ONIVA12G05750, ONIVA03G28460, ONIVA08G16060,
ONIVA08G14770, ONIVA06G10740, ONIVA02G29040, ONIVA07G20220, ONIVA04G17890, ONIVA05G23390, ONIVA11G12060, ONIVA03G11730, ONIVA07G13850, ONIVA06G21540, ONIVA11G17460, ONIVA05G30030, ONIVA01G22930, ONIVA08G11950, ONIVA09G01040, ONIVA03G30940, ONIVA05G17680, ONIVA11G20390, ONIVA03G39750, ONIVA12G06460, ONIVA10G14580, ONIVA09G18610, ONIVA04G11420, EPlONIG00000000407, ONIVA10G09220,
ONIVA01G18000, ONIVA03G04570, ONIVA06G25880, ONIVA07G26440, ONIVA05G07510, ONIVA02G18100, ONIVA02G34150, ONIVA03G38850, ONIVA04G25800, ONIVA05G04210, ONIVA11G04040, ONIVA07G26270, ONIVA03G29240, ONIVA04G10160, ONIVA03G32520, ONIVA02G11960, EPlONIG00000000212, ONIVA02G17850, ONIVA07G02720, ONIVA05G17010, ONIVA10G14700, ONIVA04G20240, ONIVA03G19130, ONIVA08G13690, ONIVA03G38880,
ONIVA01G46360, ONIVA01G15380, ONIVA04G24960, ONIVA04G19560, ONIVA03G02190, ONIVA01G06600, ONIVA12G08970, ONIVA10G17040, ONIVA09G15010, ONIVA01G27820, ONIVA08G05540, ONIVA05G05600, ONIVA09G15280, ONIVA05G25500, ONIVA12G03070, ONIVA07G21870, ONIVA10G14540, ONIVA04G11140, ONIVA03G31460, ONIVA03G27240, ONIVA10G10580, ONIVA11G15800, ONIVA03G25230, ONIVA01G19290, ONIVA01G47250,
ONIVA10G20930, ONIVA11G13140, ONIVA12G13340, ONIVA03G04220, ONIVA05G22560, ONIVA08G12370, ONIVA03G41730, ONIVA07G19070, ONIVA01G12610, ONIVA07G27300, ONIVA07G15430, ONIVA07G11870, ONIVA04G05360, ONIVA04G06930, ONIVA07G12760, ONIVA04G19570, ONIVA07G15670, ONIVA06G08900, ONIVA09G18470, ONIVA07G06000, ONIVA08G24980, ONIVA11G14660, ONIVA02G35320, ONIVA06G21400, ONIVA03G11560,
ONIVA06G18600, ONIVA07G16970, ONIVA04G14280, ONIVA02G39900, ONIVA07G11120, ONIVA03G18140

Regulon: ONIVA06G05510 targets
